Organism: Calothrix parasitica NIES-267. Proteins placed by automatic annotation (unreviewed entries).

Sub-pathway: thiamine phosphate from 4-amino-2-methyl-5-diphosphomethylpyrimidine and 4-methyl-5-(2-phosphoethyl)-thiazole
Step 1 of 1: thiamine phosphate synthase (EC 2.5.1.3). Genes: thiE (NIES267_08310, A0A1Z4LJG3)
  4-methyl-5-(2-phosphooxyethyl)-thiazole + 4-amino-2-methyl-5-(diphosphooxymethyl)pyrimidine + H(+) = thiamine phosphate + diphosphate [RHEA:22328]
  2-[(2R,5Z)-2-carboxy-4-methylthiazol-5(2H)-ylidene]ethyl phosphate + 4-amino-2-methyl-5-(diphosphooxymethyl)pyrimidine + 2 H(+) = thiamine phosphate + CO2 + diphosphate [RHEA:47844]
  2-(2-carboxy-4-methylthiazol-5-yl)ethyl phosphate + 4-amino-2-methyl-5-(diphosphooxymethyl)pyrimidine + 2 H(+) = thiamine phosphate + CO2 + diphosphate [RHEA:47848]

Sub-pathway: thiamine diphosphate from thiamine phosphate
Step 1 of 1: thiamine-phosphate kinase (EC 2.7.4.16). Genes: thiL (NIES267_50090, A0A1Z4LWA1)
  thiamine phosphate + ATP = thiamine diphosphate + ADP [RHEA:15913]

Not placed at a step:
Member: phosphomethylpyrimidine synthase (EC 4.1.99.17). Genes: thiC (NIES267_19710, A0A1Z4LMN6)
  5-amino-1-(5-phospho-beta-D-ribosyl)imidazole + S-adenosyl-L-methionine = 4-amino-2-methyl-5-(phosphooxymethyl)pyrimidine + CO + 5'-deoxyadenosine + formate + L-methionine + 3 H(+) [RHEA:24840]
Member: thiazole synthase (EC 2.8.1.10); glycine oxidase (EC 1.4.3.19). Genes: thiG (NIES267_30630, A0A1Z4LQX3)
  [ThiS sulfur-carrier protein]-C-terminal-Gly-aminoethanethioate + 2-iminoacetate + 1-deoxy-D-xylulose 5-phosphate = [ThiS sulfur-carrier protein]-C-terminal Gly-Gly + 2-[(2R,5Z)-2-carboxy-4-methylthiazol-5(2H)-ylidene]ethyl phosphate + 2 H2O + H(+) [RHEA:26297]
  glycine + O2 + H2O = glyoxylate + H2O2 + NH4(+) [RHEA:11532]

Pathway: thiamine diphosphate biosynthesis (cofactor biosynthesis) in Calothrix parasitica NIES-267.
